UDP-alpha-D-xylose biosynthesis in Zonotrichia albicollis

Class: Nucleotide-sugar biosynthesis. Proteins placed by automatic annotation (unreviewed entries).

Sub-pathway: UDP-alpha-D-xylose from UDP-alpha-D-glucuronate
Step 1 of 1: UDP-glucuronate decarboxylase (EC 4.1.1.35). Genes: UXS1 (A0A8D2MHQ3)
  UDP-alpha-D-glucuronate + H(+) = UDP-alpha-D-xylose + CO2 [RHEA:23916]
